AGORA2 Clostridium asparagiforme DSM 15981: Arginine and proline metabolism
Organism: Clostridium asparagiforme DSM 15981
16 reactions and 37 genes.

1. acetylornithine transaminase (ACOTA), EC 2.6.1.11
   N(2)-acetyl-L-ornithine + 2-Oxoglutarate <=> 2-acetamido-5-oxopentanoate + L-glutamate  (cytosol)
   Genes: 518636.5.3283_7.peg

2. glutamate 5-kinase (GLU5K), EC 2.7.2.11
   ATP + L-glutamate => ADP + L-Glutamate 5-phosphate  (cytosol)
   Genes: 518636.5.4727.peg

3. Glutamate-5-semialdehyde dehydrogenase, reversible (G5SDr), EC 1.2.1.41
   L-Glutamate 5-phosphate + H+ + NADPH <=> L-Glutamate 5-semialdehyde + NADP+ + phosphate  (cytosol)
   Genes: 518636.5.4724.peg

4. ornithine transacetylase (ORNTAC), EC 2.3.1.35
   N(2)-acetyl-L-ornithine + L-glutamate <=> N-acetyl-L-glutamate(2-) + Ornithine  (cytosol)
   Genes: 518636.5.3920_17.peg or 518636.5.3929_17.peg or 518636.5.4954_17.peg or 518636.5.692_17.peg

5. acetylglutamate kinase (ACGK), EC 2.7.2.8
   N-acetyl-L-glutamate(2-) + ATP => N-acetyl-L-gamma-glutamyl phosphate(3-) + ADP  (cytosol)
   Genes: 518636.5.3281_19_1.peg or 518636.5.3282_2.peg

6. Arginine deiminase (ARGDA), EC 3.5.3.6
   L-arginine + H2O => L-citrulline + Ammonium  (cytosol)
   Genes: 518636.5.peg.121

7. arginine decarboxylase (ARGDC), EC 4.1.1.19
   L-arginine + H+ => agmatinium(2+) + CO2  (cytosol)
   Genes: 518636.5.peg.1059

8. agmatinase (AGMT), EC 3.5.3.11
   agmatinium(2+) + H2O => Putrescine + Urea  (cytosol)
   Genes: 518636.5.peg.2055

9. urease (UREA), EC 3.5.1.5
   H2O + 2 H+ + Urea => CO2 + 2 Ammonium  (cytosol)

10. Carbamate kinase (CBMK)
   ATP + CO2 + Ammonium => ADP + Carbamoyl phosphate + 2 H+  (cytosol)
   Genes: 518636.5.peg.123 or 518636.5.peg.1323 or 518636.5.peg.1787 or 518636.5.peg.3174 or 518636.5.peg.3445 or 518636.5.peg.4891

11. N-acetylornithine carbamoyltransferase (ACOCT), EC 2.1.3.9
   N(2)-acetyl-L-ornithine + Carbamoyl phosphate => N-Acetyl-L-citrulline + phosphate  (cytosol)
   Genes: 518636.5.peg.122 or 518636.5.peg.1885

12. L-Erythro-4-Hydroxyglutamate:2-Oxoglutarate Aminotransferase (EHGLAT), EC 2.6.1.1
   2-Oxoglutarate + erythro-4-hydroxy-L-glutamate(1-) => 4-hydroxy-2-oxoglutarate(2-) + L-glutamate  (cytosol)
   Genes: 518636.5.peg.1003 or (518636.5.peg.20 and 518636.5.peg.4020) or 518636.5.peg.3209 or 518636.5.peg.4107 or 518636.5.peg.5005 or 518636.5.peg.5434 or 518636.5.peg.997

13. 2-dehydro-3-deoxy-phosphogluconate aldolase (DDPGA), EC 4.1.2.14
   4-hydroxy-2-oxoglutarate(2-) <=> glyoxylate + Pyruvate  (cytosol)
   Genes: 518636.5.peg.1285 or 518636.5.peg.1285 or 518636.5.peg.1450 or 518636.5.peg.1450 or 518636.5.peg.2652 or 518636.5.peg.2652 or 518636.5.peg.4255 or 518636.5.peg.4255 or 518636.5.peg.5582 or 518636.5.peg.5582

14. methylthioadenosine nucleosidase (MTAN), EC 3.2.2.16
   5-Methylthioadenosine + H2O => 5-Methylthio-D-ribose + Adenine  (cytosol)
   Genes: 518636.5.peg.4957 or 518636.5.peg.552

15. L-ProlineNADP+ 5-oxidoreductase (P5CRyr), EC 1.5.1.2
   NADP+ + L-proline <=> 1-Pyrroline-5-carboxylate + 2 H+ + NADPH  (cytosol)
   Genes: 518636.5.peg.1267 or 518636.5.peg.2751

16. L-ProlineNAD+ 5-Oxidoreductase (PRO1x), EC 1.5.1.2, 1.5.99.8
   NAD+ + L-proline => 1-Pyrroline-5-carboxylate + 2 H+ + NADH  (cytosol)
   Genes: 518636.5.peg.1267 or 518636.5.peg.2751